MapMan bin: RNA biosynthesis > RNA polymerase II-dependent transcription > transcription co-activation > TFIId complex > component TAF15
Species: Brassica rapa
Database: MapMan bin assignment (PLAZA 5.0)
Identifier: 15.3.4.2.10
Parent bin: RNA biosynthesis > RNA polymerase II-dependent transcription > transcription co-activation > TFIId complex

Genes assigned to this bin (6):
- BraA03t13866Z
- BraA09t37361Z
- BraA08t32358Z
- BraA06t25936Z
- BraA10t43100Z
- BraA06t23536Z
